Oxidative phosphorylation in Rhodopirellula europaea 6C

Class: Energy metabolism. Proteins placed by automatic annotation (unreviewed entries).

Member: cytochrome-c oxidase (EC 7.1.1.9). Genes: RE6C_05421 (M2AW43)
  4 Fe(II)-[cytochrome c] + O2 + 8 H(+)(in) = 4 Fe(III)-[cytochrome c] + 2 H2O + 4 H(+)(out) [RHEA:11436]
